Protein biosynthesis > translation initiation > Pre-Initiation Complex (PIC) module > eIF3 mRNA-to-PIC binding complex > component eIF3e
Gossypium hirsutum, MapMan bin assignment (PLAZA 5.0)

Identifier: 17.4.1.3.5
Parent bin: Protein biosynthesis > translation initiation > Pre-Initiation Complex (PIC) module > eIF3 mRNA-to-PIC binding complex

Genes assigned to this bin (10):
- Gohir.A09G048100
- Gohir.A11G217200
- Gohir.A11G309500
- Gohir.A11G309600
- Gohir.D06G106300
- Gohir.D07G001450
- Gohir.D07G177400
- Gohir.D07G228450
- Gohir.D11G324900
- Gohir.D11G325000
